Protein homeostasis > ubiquitin-proteasome system > ubiquitin-fold protein conjugation > RUB/NEDD8 conjugation (neddylation) > RUB ligase E3 activities > RUB ligase E3 protein (RBX1)
Triticum aestivum, MapMan bin assignment (PLAZA 5.0)

Identifier: 19.2.2.3.4.1
Parent bin: Protein homeostasis > ubiquitin-proteasome system > ubiquitin-fold protein conjugation > RUB/NEDD8 conjugation (neddylation) > RUB ligase E3 activities

Genes assigned to this bin (5):
LOC123128144, LOC123137940, LOC123145238, LOC123172497, TraesCS3B03G0002800
